Riboflavin/FAD biosynthesis in Phoenicibacter congonensis Marseille-P3241

Genome GCF_900169485.1 (Actinomycetota); 1 of 12 orthologous groups present.

- RibF1, FAD synthase (COG0196; EC 2.7.7.2): B5449_RS02460 (WP_079535588.1, 195 aa), B5449_RS05945 (WP_079536637.1, 130 aa)
  FMN + ATP + H(+) = FAD + diphosphate
Not found in this genome: ribA (COG0807), gch3 (COG2429), ArfB (COG1402), RibD1 (COG0117), RibD2 (COG1985), RibB (COG0108), RibE (COG0054), RibC (COG0307), RibCA (COG1731), RifK (COG1339), RibL (COG0615)
